arsenate detoxification II (glutaredoxin)

Organism: Zea mays NC358
Source: MaizeGDB_E2P2_NC358 E2P2 pathway table (computationally predicted pathway/genome database)

Identifier: PWY-4621
Pathway class: Arsenic Compound Detoxification
Evidence in the reference record: computational

Reactions in order:
1. arsenate + glutathione + a reduced glutaredoxin + 2 H+ => arsenous acid + a [glutaredoxin]-glutathione disulfide + H2O (EC 1.20.4.1; RXN-982)
   enzyme: arsenate reductase (glutathione/glutaredoxin), encoded by Zm00037ab026170, Zm00037ab026190, Zm00037ab026200, Zm00037ab026210, Zm00037ab026220, Zm00037ab026230, Zm00037ab026240, Zm00037ab397290
2. ATP [in] + arsenite [in] + H2O [in] => ADP [in] + arsenite [out] + phosphate [in] + H+ [in] (EC 7.3.2.7; 3.6.3.16-RXN)
   no enzyme is linked to this step in the database

Genes (8): Zm00037ab026170, Zm00037ab026190, Zm00037ab026200, Zm00037ab026210, Zm00037ab026220, Zm00037ab026230, Zm00037ab026240, Zm00037ab397290
